putrescine biosynthesis III

Organism: Brassica rapa FPsc
Source: Brapa_fpscCyc enzyme list, placed on PMN pathways by enzyme name (computationally predicted pathway/genome database)

Identifier: PWY-46
Synonyms: ODC pathway
Pathway class: Putrescine Biosynthesis
Part of: superpathway of polyamine biosynthesis II
Linked pathways: putrescine -> spermidine biosynthesis I
Evidence in the reference record: experimental

Summary (from the reference record of this pathway):
General Backround The polyamines (the most common of which are putrescine, spermidine, and spermine) are a group of positively charged organic polycations that are involved in many biological processes, including binding to nucleic acids, stabilizing membranes, and stimulating several enzymes [PMID 3157043, 4873311, 1409623, 2185470]. While it is clear that polyamines are essential for normal cell growth, we still do not fully understand their specific molecular functions in vivo [PMID 3157043]. putrescine and spermidine are found in all life forms, and spermine is found mostly in eukaryotes. putrescine can be formed either directly from L-ornithine by ornithine decarboxylase (ODC) (see putrescine biosynthesis III) or indirectly from L-arginine by arginine decarboxylase (ADC) (see putrescine biosynthesis I and putrescine biosynthesis II). While the ODC pathway was considered the only mammalian pathway for polyamine biosynthesis, recently the presence of the ADC pathway in mammals has been demonstrated [PMID 11804860, 14738999]. In higher plants the presence of both pathways has been known for some time [PMID 11537482]. In bacteria, both pathways are common, and are often found side by side in the same organism [PMID 3157043]. About This Pathway In the ODC pathway putrescine is generated in a single reaction from L-ornithine by the enzyme ornithine decarboxylase. L-ornithine can be decarboxylated into putrescine for two purposes - either anabolically, for the generation of putrescine as a polyamine on its own, or as a precursor of spermidine, or catabolically, as a carbon and nitrogen source. Catabolic L-ornithine degradation is illustrated in the pathway superpathway of ornithine degradation. Enteric bacteria possess two forms of ornithine decarboxylase, a biosynthetic (or constitutive) form (for example, ornithine decarboxylase, biosynthetic), apparently present in all strains of Escherichia coli, and a biodegradative (or inducible) form (for example, ornithine decarboxylase, degradative), which is present in only some strains of Escherichia coli [PMID 3157043, 1939141]. Other organisms, such as Pseudomonas aeruginosa appear to have only a single ornithine decarboxylase, which is regulated in a complex manner to ensure proper expression for both polyamine biosynthesis and catabolism. Biosynthetic ornithine decarboxylase is inhibited by both putrescine and spermidine, and is activated by GTP and other nucleotides [PMID 4370496]. A synthetic compound, difluoromethylornithine, is a very potent mechanism-based (suicide) irreversible inhibitor of most ornithine decarboxylases, which has attracted much attention [PMID 6421528]. Interestingly, the Escherichia coli K-12 enzyme is completely immune to this inhibitor [PMID 6800359]. The formation of putrescine by the catalytic action of ornithine decarboxylase in Saccharomyces cerevisiae has been determined utilizing null mutants of the encoding gene (Δspe1) which are unable to grow but can be rescued by addition of polyamines to the growth medium [PMID 7929015, 7492339]. The regulation of the ornithine decarboxylase activity in yeast has been proposed to occur via an antizyme-like mechanism which controls the degradation of the enzyme [PMID 11535806].

Steps:
1. H2O + L-arginine => urea + L-ornithine (EC 3.5.3.1; ARGINASE-RXN)
   enzyme: arginase, encoded by Brara.C02579
2. L-ornithine + H+ => putrescine + CO2 (EC 4.1.1.17; ORNDECARBOX-RXN)
   no enzyme is linked to this step in the database

Genes (1): Brara.C02579
